Organism: Thermosipho japonicus. Proteins placed by automatic annotation (unreviewed entries).

Member: 8-amino-7-oxononanoate synthase (EC 2.3.1.47). Genes: HNP65_000383 (A0A841GTV8)
  6-carboxyhexanoyl-[ACP] + L-alanine + H(+) = (8S)-8-amino-7-oxononanoate + holo-[ACP] + CO2 [RHEA:42288]

Pathway: biotin biosynthesis (cofactor biosynthesis) in Thermosipho japonicus.
